A KEGG organism pathway
Organism: Myotis daubentonii (Daubenton's bat) (Eukaryotes > Animals > Mammals > Chiroptera)
Projected from a reference pathway through KEGG orthologs, so not all of it need apply to this organism.

Interactions and regulation (reference wiring, genes placed by orthology):
HHEX acts indirectly on PDX1.
PDX1 induces expression of NR5A2.
MNX1 acts indirectly on PDX1.
ONECUT1 induces expression of PDX1.
ONECUT1 induces expression of HNF1B and NEUROG3.
NEUROG3 induces expression of NKX2-2, PAX6, PAX4 and NEUROD1.
NKX2-2 acts indirectly on NKX6-1.
HES1 inhibits NEUROG3.
FOXA2 induces expression of PDX1.
PDX1 induces expression of NKX6-1 and HNF4A.
HNF4A induces expression of PKLR and SLC2A2.
MAFA induces expression of PDX1 and INS group (INS, 132241847 [INS], 132241978 [INS], 132241979 [INS], 132242351 [INS], 132242352 [INS]).
PAX6 induces expression of PDX1, GCK and INS group.
HNF1A induces expression of HNF4A, HNF4G and FOXA3.
NKX2-2 induces expression of INS group and GCK.
NEUROD1 induces expression of INS group and GCK.

Genes:
INS (132241616): insulin [K04526]
132241847: insulin [K04526]
132241978: insulin [K04526]
132241979: insulin [K04526]
132242351: insulin [K04526]
132242352: insulin [K04526]
HES1 (132230245): hairy and enhancer of split 1 [K06054]
HNF4A (132239926): hepatocyte nuclear factor 4-alpha [K07292]
SLC2A2 (132230104): MFS transporter, SP family, solute carrier family 2 (facilitated glucose transporter), member 2 [K07593]
PDX1 (132226264): insulin promoter factor 1 [K07594]
MAFA (132219816): transcription factor MAFA [K07595]
HHEX (132215005): homeobox protein HEX [K08024]
MNX1 (132242578): homeobox protein HB9 [K08025]
ONECUT1 (132237031): one cut domain, family member 1 (hepatocyte nuclear factor 6) [K08026]
NR5A2 (132222704): nuclear receptor subfamily 5 group A member 2 [K08027]
NEUROG3 (132214525): neurogenin 3 [K08028]
NKX2-2 (132240242): homeobox protein Nkx-2.2 [K08029]
NKX6-1 (132216814): homeobox protein Nkx-6.1 [K08030]
PAX6 (132241091): paired box protein 6 [K08031]
PAX4 (132211333): paired box protein 4 [K08032]
NEUROD1 (132238465): neurogenic differentiation factor 1 [K08033]
HNF1B (132218445): transcription factor 2, hepatocyte nuclear factor 1-beta [K08034]
FOXA2 (132239295): forkhead box protein A2, hepatocyte nuclear factor 3-beta [K08035]
HNF1A (132221787): transcription factor 1, hepatocyte nuclear factor 1-alpha [K08036]
HNF4G (132219994): hepatocyte nuclear factor 4-gamma [K08037]
FOXA3 (132216718): forkhead box protein A3, hepatocyte nuclear factor 3-gamma [K08038]
BHLHA15 (132236004): class A basic helix-loop-helix protein 15 [K08040]
PKLR (132220719): pyruvate kinase isozymes R/L [K12406; EC 2.7.1.40]
GCK (132211242): glucokinase [K12407; EC 2.7.1.2]
RFX6 (132236427): regulatory factor X 6 [K19521]

The pathway described above: Maturity onset diabetes of the young - Myotis daubentonii (Daubenton's bat)
KEGG pathway mdt04950
Class: Human Diseases > Endocrine and metabolic disease
